Oxalate degradation in Escherichia coli O83:H1 str. NRG 857C

Class: Metabolic intermediate degradation. Proteins placed by automatic annotation (unreviewed entries).

Sub-pathway: CO(2) and formate from oxalate
Step 1 of 2: formyl-CoA transferase (EC 2.8.3.16). Genes: frc (NRG857_11930, A0A0H3EL04)
  formyl-CoA + oxalate = oxalyl-CoA + formate [RHEA:16545]
